Pathway: Cobalamin transport and metabolism - Micromonospora halotolerans
KEGG pathway mhaw04980
Organism: Micromonospora halotolerans (Prokaryotes > Bacteria > Actinomycetota > Micromonospora)
The steps and any description are KEGG's general ones. This genome's genes are matched to them by orthology.
Class: Organismal Systems > Digestive system

Interactions and regulation (reference wiring, genes placed by orthology):
- RMN56_17235 [MMAB] activates Cob(II)alamin by binding.

Genes:
- RMN56_17235: cob(I)yrinic acid a,c-diamide adenosyltransferase [K00798; EC 2.5.1.17]
- metH (RMN56_31470): methionine synthase [K00548; EC 2.1.1.13]
